Ubiquinone and other terpenoid-quinone biosynthesis in Pediococcus acidilactici ERR2221299
Subsystem of AGORA2 Pediococcus acidilactici ERR2221299, a genome-scale metabolic model of Pediococcus acidilactici ERR2221299, version 2.01. It holds 12 reactions.
Reactions are grouped by the subsystem they have in other AGORA2 strains.

1. Hydroxybenzoate octaprenyltransferase (HBZOPT), EC 2.5.1.39
   4-hydroxybenzoate + all-trans-Octaprenyl diphosphate -> 3-Octaprenyl-4-hydroxybenzoate + Diphosphate  (cytoplasm)
   MetaNetX MNXR55621

2. Octaprenyl-hydroxybenzoate decarboxylase (OPHBDC), EC 4.1.1.-
   3-Octaprenyl-4-hydroxybenzoate + H+ -> 2-Octaprenylphenol + CO2  (cytoplasm)
   MetaNetX MNXR3978

3. 2-Octaprenylphenol hydroxylase (anaerobic) (OPHHX3)
   2-Octaprenylphenol + 2 ATP + 3 H2O + NAD+ -> 2-Octaprenyl-6-hydroxyphenol + 2 ADP + 3 H+ + NADH + 2 phosphate  (cytoplasm)
   MetaNetX MNXR3981

4. 2-octaprenyl-6-hydroxyphenol methylase (OHPHM), EC 2.1.1.222, 2.1.1.64
   2-Octaprenyl-6-hydroxyphenol + S-Adenosyl-L-methionine -> 2-Octaprenyl-6-methoxyphenol + S-Adenosyl-L-homocysteine + H+  (cytoplasm)
   MetaNetX MNXR3953

5. 2-octaprenyl-6-methoxyphenol hydroxylase (anaerobic) (OMPHHX3), EC 1.14.13.-
   2-Octaprenyl-6-methoxyphenol + 2 ATP + 3 H2O + NAD+ -> 2-Octaprenyl-6-methoxy-1,4-benzoquinol + 2 ADP + 3 H+ + NADH + 2 phosphate  (cytoplasm)

6. 2-Octaprenyl-6-methoxy-benzoquinol methylase (OMBZLM), EC 2.1.1.201
   2-Octaprenyl-6-methoxy-1,4-benzoquinol + S-Adenosyl-L-methionine -> 2-Octaprenyl-3-methyl-6-methoxy- 1,4-benzoquinol + S-Adenosyl-L-homocysteine + H+  (cytoplasm)
   MetaNetX MNXR69584

7. 2-Octaprenyl-3-methyl-6-methoxy-1,4-benzoquinol hydroxylase (anaerobic) (OMMBLHX3), EC 1.14.13.-
   2-Octaprenyl-3-methyl-6-methoxy- 1,4-benzoquinol + 2 ATP + 3 H2O + NAD+ -> 2-Octaprenyl-3-methyl-5-hydroxy-6-methoxy-1,4-benzoquinol + 2 ADP + 3 H+ + NADH + 2 phosphate  (cytoplasm)
   MetaNetX MNXR69587

8. 3-Dimethylubiquinonol 3-methyltransferase (DMQMT), EC 2.1.1.64
   2-Octaprenyl-3-methyl-5-hydroxy-6-methoxy-1,4-benzoquinol + S-Adenosyl-L-methionine -> S-Adenosyl-L-homocysteine + H+ + Ubiquinol-8  (cytoplasm)
   MetaNetX MNXR1632

9. S-adenosylmethione:2-demthylmenaquinone methyltransferase (menaquinone 7), reversed (AMMQT7rev), EC 2.1.1.163
   S-Adenosyl-L-homocysteine + H+ + Menaquinone 7 -> 2-Demethylmenaquinone 7 + S-Adenosyl-L-methionine  (cytoplasm)
   MetaNetX MNXR81103

10. 1,4-dihydroxy-2-naphthoate polyprenyltransferase (DHNAOT7), EC 2.5.1.74
   2-Demethylmenaquinone 7 + CO2 + NADH + Diphosphate -> 1,4-Dihydroxy-2-naphthoate + all-trans-Heptaprenyl diphosphate + NAD+  (cytoplasm)
   MetaNetX MNXR79883

11. 1,4-dihydroxy-2-naphthoate octaprenyltransferase (DHNAOT4), EC 2.5.1.74
   1,4-Dihydroxy-2-naphthoate + H+ + all-trans-Octaprenyl diphosphate -> 2-Demethylmenaquinol 8 + CO2 + Diphosphate  (cytoplasm)
   MetaNetX MNXR55224

12. S-adenosylmethione:2-demthylmenaquinole methyltransferase (menaquinone 8) (AMMQLT8), EC 2.1.1.163
   2-Demethylmenaquinol 8 + S-Adenosyl-L-methionine -> S-Adenosyl-L-homocysteine + H+ + Menaquinol 8  (cytoplasm)
   MetaNetX MNXR710